LPS core biosynthesis in Micromonospora coxensis

Class: Bacterial outer membrane biogenesis. Proteins placed by automatic annotation (unreviewed entries).

Member: D-glycero-beta-D-manno-heptose 1-phosphate adenylyltransferase (EC 2.7.7.70). Genes: GA0070614_3698 (A0A1C5IZN3)
  D-glycero-beta-D-manno-heptose 1-phosphate + ATP + H(+) = ADP-D-glycero-beta-D-manno-heptose + diphosphate [RHEA:27465]
Other members. Genes: GA0070614_5196 (A0A1C5JRY3)
